Organism: Trochodendron aralioides
Source: MapMan bin assignment (PLAZA 5.0)

Genes assigned to this bin (2):
- TAR633G2006
- TAR623G0709

MapMan bin: DNA damage response > nonhomologous end-joining (NHEJ) repair > protein ADP-ribosyltransferase (PARP3)
Identifier: 14.4.4
Parent bin: DNA damage response > nonhomologous end-joining (NHEJ) repair
